Organism: Zootermopsis nevadensis. Proteins placed by automatic annotation (unreviewed entries).

Member: trimethyllysine dioxygenase (EC 1.14.11.8). Genes: L798_05312 (A0A067RHL2)
  N(6),N(6),N(6)-trimethyl-L-lysine + 2-oxoglutarate + O2 = (3S)-3-hydroxy-N(6),N(6),N(6)-trimethyl-L-lysine + succinate + CO2 [RHEA:14181]
Other members. Genes: L798_10576 (A0A067QYH6)

Pathway: carnitine biosynthesis (amine and polyamine biosynthesis) in Zootermopsis nevadensis.
